Cofactor and Prosthetic Group Biosynthesis in Joostella marina DSM 19592
Subsystem of EMBL GEMs Joostella marina DSM 19592, a genome-scale metabolic model of Joostella marina DSM 19592. It holds 112 reactions and 101 genes.
The model file names no subsystems; reactions are grouped by the subsystem or pathway that their identifiers have in BiGG, VMH, KEGG or MetaCyc, so a group may be only a fragment of its pathway.

reaction | equation | compartment | EC | gene rule | PMID
4-amino-4-deoxychorismate synthase | Chorismate + L-Glutamine -> 4-amino-4-deoxychorismate + L-Glutamate | cytosol | 2.6.1.85 | WP_008613397.1 and WP_008615071.1 | -
4-aminobenzoate synthase | 4-amino-4-deoxychorismate -> 4-Aminobenzoate + H+ + Pyruvate | cytosol | 4.1.3.38 | WP_008614116.1 or WP_008615815.1 | -
Dihydropteroate synthase | 4-Aminobenzoate + 6-hydroxymethyl-dihydropterin pyrophosphate -> Dihydropteroate + Diphosphate | cytosol | 2.5.1.15 | WP_008613301.1 | -
Dihydrofolate synthase | ATP + Dihydropteroate + L-Glutamate -> ADP + 7,8-Dihydrofolate + H+ + Phosphate | cytosol | 6.3.2.17 | WP_008613467.1 | -
Dihydrofolate reductase | 7,8-Dihydrofolate + H+ + NADPH <-> NADP+ + 5,6,7,8-Tetrahydrofolate | cytosol | 1.5.1.3 | WP_040879591.1 | -
1-deoxy-D-xylulose 5-phosphate synthase | Glyceraldehyde 3-phosphate + H+ + Pyruvate -> CO2 + 1-deoxy-D-xylulose 5-phosphate | cytosol | 2.2.1.7 | WP_040879546.1 | -
Pyridoxine 5'-phosphate synthase | 1-deoxy-D-xylulose 5-phosphate + NAD+ + O-Phospho-4-hydroxy-L-threonine -> CO2 + H+ + 2 H2O + NADH + Pyridoxine 5'-phosphate + Phosphate | cytosol | - | WP_008611282.1 or (WP_008611282.1 and WP_008612122.1) | -
Pyridoxine 5'-phosphate oxidase | O2 + Pyridoxine 5'-phosphate -> Hydrogen peroxide + Pyridoxal 5'-phosphate | cytosol | 1.4.3.5 | WP_008615845.1 or WP_008616129.1 | -
D-alanine transaminase | D-Alanine + Pyridoxal 5'-phosphate -> Pyridoxamine 5'-phosphate + Pyruvate | cytosol | - | WP_040879751.1 | -
Hypothetical enyme | H2O + Pyridoxamine 5'-phosphate -> Phosphate + Pyridoxamine | cytosol | 3.1.3.74 | WP_008610659.1 | -
Pyridoxamine 5'-phosphate oxidase | H2O + O2 + Pyridoxamine 5'-phosphate -> Hydrogen peroxide + Ammonium + Pyridoxal 5'-phosphate | cytosol | 1.4.3.5 | WP_008615845.1 or WP_008616129.1 | -
Alanine transaminase | L-Alanine + Pyridoxal 5'-phosphate -> Pyridoxamine 5'-phosphate + Pyruvate | cytosol | - | WP_040879751.1 | -
Pyridoxal 5-phosphate phosphatase | H2O + Pyridoxal 5'-phosphate -> Phosphate + Pyridoxal | cytosol | 3.1.3.74 | WP_008610659.1 or WP_008612451.1 | -
Pyridoxal kinase | ATP + Pyridoxal -> ADP + H+ + Pyridoxal 5'-phosphate | cytosol | 2.7.1.35 | - | -
Pyridoxine 5-phosphate phosphatase | H2O + Pyridoxine 5'-phosphate -> Phosphate + Pyridoxine | cytosol | 3.1.3.74 | WP_008610659.1 or WP_008612451.1 | -
Thiazole phosphate synthesis | ATP + Dehydroglycine + 1-deoxy-D-xylulose 5-phosphate + H+ + IscS with bound sulfur + NADPH -> 4-Methyl-5-(2-phosphoethyl)-thiazole + AMP + CO2 + 2 H2O + IscS sulfur acceptor protein + NADP+ + Diphosphate | cytosol | - | - | -
Thiamine-phosphate diphosphorylase | 2-Methyl-4-amino-5-hydroxymethylpyrimidine diphosphate + 4-Methyl-5-(2-phosphoethyl)-thiazole + H+ -> Diphosphate + Thiamin monophosphate | cytosol | 2.5.1.3 | WP_008611391.1 | -
Thiamine-phosphate kinase | ATP + Thiamin monophosphate -> ADP + Thiamine diphosphate | cytosol | 2.7.4.16 | WP_008611620.1 | -
2-oxoglutarate decarboxylase | 2-Oxoglutarate + H+ + Thiamine diphosphate -> CO2 + Succinate semialdehyde-thiamin diphosphate anion | cytosol | 4.1.1.71 | - | -
2-succinyl-6-hydroxy-2,4-cyclohexadiene 1-carboxylate synthase | Isochorismate + Succinate semialdehyde-thiamin diphosphate anion -> 2-Succinyl-6-hydroxy-2,4-cyclohexadiene-1-carboxylate + Pyruvate + Thiamine diphosphate | cytosol | - | WP_008614559.1 | -
O-succinylbenzoate-CoA synthase | 2-Succinyl-6-hydroxy-2,4-cyclohexadiene-1-carboxylate -> H2O + O-Succinylbenzoate | cytosol | 4.2.1.113 | WP_008614592.1 | -
O-succinylbenzoate-CoA ligase | ATP + CoA + O-Succinylbenzoate -> AMP + Diphosphate + O-Succinylbenzoyl-CoA | cytosol | 6.2.1.26 | WP_008614594.1 | -
Naphthoate synthase | O-Succinylbenzoyl-CoA -> CoA + 1,4-Dihydroxy-2-naphthoate | cytosol | 4.1.3.36 | WP_008614564.1 | -
1,4-dihydroxy-2-naphthoate octaprenyltransferase | 1,4-Dihydroxy-2-naphthoate + All-trans-Octaprenyl diphosphate -> 2-Demethylmenaquinone 8 + CO2 + H+ + Diphosphate | cytosol | - | WP_008614580.1 | -
S-adenosylmethione:2-demethylmenaquinone methyltransferase | 2-Demethylmenaquinone 8 + S-Adenosyl-L-methionine -> S-Adenosyl-L-homocysteine + H+ + Menaquinone 8 | cytosol | - | WP_008612189.1 or WP_008615584.1 | -
1,4-dihydroxy-2-naphthoate octaprenyltransferase | 1,4-Dihydroxy-2-naphthoate + H+ + All-trans-Octaprenyl diphosphate -> 2-Demethylmenaquinol 8 + CO2 + Diphosphate | cytosol | 2.5.1.74 | WP_008614580.1 | -
S-adenosylmethione:2-demthylmenaquinole methyltransferase (menaquinone 8) | 2-Demethylmenaquinol 8 + S-Adenosyl-L-methionine -> S-Adenosyl-L-homocysteine + H+ + Menaquinol 8 | cytosol | 2.1.1.163 | WP_008610664.1 or WP_008612153.1 or WP_008612189.1 or WP_008612772.1 or WP_008615584.1 | -
ISC Cysteine desulfuration | L-Cysteine + IscS sulfur acceptor protein -> L-Alanine + IscS with bound sulfur | cytosol | - | WP_008614175.1 | -
Glutamyl-tRNA synthetase | ATP + L-Glutamate + TRNA (Glu) -> AMP + L-Glutamyl-tRNA(Glu) + Diphosphate | cytosol | 6.1.1.24 | WP_040879522.1 | -
Glutamyl-tRNA reductase | L-Glutamyl-tRNA(Glu) + H+ + NADPH -> L-Glutamate 1-semialdehyde + NADP+ + TRNA (Glu) | cytosol | 1.2.1.70 | WP_008611670.1 | -
Glutamate-1-semialdehyde aminotransferase | L-Glutamate 1-semialdehyde <-> 5-Amino-4-oxopentanoate | cytosol | 5.4.3.8 | WP_008613670.1 | -
Porphobilinogen synthase | 2 5-Amino-4-oxopentanoate -> H+ + 2 H2O + Porphobilinogen | cytosol | 4.2.1.24 | WP_008611655.1 | -
Hydroxymethylbilane synthase | H2O + 4 Porphobilinogen -> Hydroxymethylbilane + 4 Ammonium | cytosol | 4.3.1.8 | WP_008611669.1 | -
Uroporphyrinogen-III synthase | Hydroxymethylbilane -> H2O + Uroporphyrinogen III | cytosol | 4.2.1.75 | WP_008612316.1 | -
Uroporphyrinogen methyltransferase | 2 S-Adenosyl-L-methionine + Uroporphyrinogen III -> 2 S-Adenosyl-L-homocysteine + Dihydrosirohydrochlorin + H+ | cytosol | 2.1.1.107 | WP_008612316.1 | -
Sirohydrochlorin dehydrogenase (NAD) | Dihydrosirohydrochlorin + NAD+ -> H+ + NADH + Sirohydrochlorin | cytosol | 1.3.1.76 | WP_008612316.1 | -
Sirohydrochlorin ferrochelatase | Fe2+ + Sirohydrochlorin -> 3 H+ + Siroheme | cytosol | 4.99.1.4 | WP_008612316.1 | -
Uroporphyrinogen decarboxylase (uroporphyrinogen III) | 4 H+ + Uroporphyrinogen III -> 4 CO2 + Coproporphyrinogen III | cytosol | 4.1.1.37 | WP_008611665.1 | -
Coproporphyrinogen oxidase (O2 required) | Coproporphyrinogen III + 2 H+ + O2 -> 2 CO2 + 2 H2O + Protoporphyrinogen IX | cytosol | 1.3.3.3 | WP_008611441.1 or WP_008611657.1 | -
Protoporphyrinogen oxidase (aerobic) | 1.5 O2 + Protoporphyrinogen IX -> 3 H2O + Protoporphyrin | cytosol | 1.3.3.4 | WP_008611679.1 or WP_008614127.1 | -
Ferrochelatase | Fe2+ + Protoporphyrin -> 2 H+ + Protoheme | cytosol | 4.99.1.1 | WP_008611673.1 | -
Heme O synthase | Farnesyl diphosphate + H2O + Protoheme -> Heme O + Diphosphate | cytosol | 2.5.1.- | WP_008611987.1 | -
Oxygen Independent coproporphyrinogen-III oxidase | 2 S-Adenosyl-L-methionine + Coproporphyrinogen III -> 2 CO2 + 2 5'-Deoxyadenosine + 2 L-Methionine + Protoporphyrinogen IX | cytosol | 1.3.99.22 | WP_008612092.1 | -
5'-deoxyadenosine nuclosidase | 5'-Deoxyadenosine + H2O -> 5'-deoxyribose + Adenine | cytosol | - | - | -
O-Phospho-4-hydroxy-L-threonine:2-oxoglutarate aminotransferase | L-Glutamate + 2-Oxo-3-hydroxy-4-phosphobutanoate <-> 2-Oxoglutarate + O-Phospho-4-hydroxy-L-threonine | cytosol | 2.6.1.52 | WP_008614802.1 | -
4-Hydroxy-L-threonine synthase | H2O + O-Phospho-4-hydroxy-L-threonine -> 4-Hydroxy-L-threonine + Phosphate | cytosol | 4.2.3.1 | WP_008616123.1 | -
4-Hydroxy-L-threonine kinase | 4-Hydroxy-L-threonine + ATP -> ADP + H+ + O-Phospho-4-hydroxy-L-threonine | cytosol | 2.7.1 | - | -
4-amino-2-methyl-5-phosphomethylpyrimidine synthetase | 5-amino-1-(5-phospho-D-ribosyl)imidazole + H2O -> 4-Amino-2-methyl-5-phosphomethylpyrimidine + 2 Formate + 4 H+ | cytosol | - | WP_008611394.1 | -
Phosphomethylpyrimidine kinase | 4-Amino-2-methyl-5-phosphomethylpyrimidine + ATP -> 2-Methyl-4-amino-5-hydroxymethylpyrimidine diphosphate + ADP | cytosol | 2.7.4.7 | WP_008611392.1 | -
2-Methyl-4-amino-5-hydroxymethylpyrimidine diphosphatase | 2-Methyl-4-amino-5-hydroxymethylpyrimidine diphosphate + H2O -> 4-Amino-2-methyl-5-phosphomethylpyrimidine + H+ + Phosphate | cytosol | - | WP_008612451.1 | -
4-amino-2-methyl-5-phosphomethylpyrimidine synthetase | 5-amino-1-(5-phospho-D-ribosyl)imidazole + H2O + NAD+ -> 4-Amino-2-methyl-5-phosphomethylpyrimidine + 2 Formate + 3 H+ + NADH | cytosol | - | WP_008611394.1 | -
Aspartate 1-decarboxylase | L-Aspartate + H+ -> Beta-Alanine + CO2 | cytosol | 4.1.1.15 | WP_008611067.1 or WP_008612823.1 | -
Pantothenate synthase | Beta-Alanine + ATP + (R)-Pantoate -> AMP + H+ + (R)-Pantothenate + Diphosphate | cytosol | 6.3.2.1 | WP_008611066.1 | -
Pantothenate kinase | ATP + (R)-Pantothenate -> D-4'-Phosphopantothenate + ADP + H+ | cytosol | 2.7.1.33 | WP_008611028.1 or WP_008612657.1 | -
L-aspartate oxidase | L-Aspartate + O2 -> H+ + Hydrogen peroxide + Iminoaspartate | cytosol | 1.4.3.16 | - | -
Quinolinate synthase | Dihydroxyacetone phosphate + Iminoaspartate -> 2 H2O + Phosphate + Quinolinate | cytosol | 2.5.1.72 | - | -
Nicotinate-nucleotide diphosphorylase (carboxylating) | 2 H+ + 5-Phospho-alpha-D-ribose 1-diphosphate + Quinolinate -> CO2 + Nicotinate D-ribonucleotide + Diphosphate | cytosol | 2.4.2.19 | WP_008613936.1 | -
Biotin synthase (ala-L producing) | L-Cysteine + Dethiobiotin -> L-Alanine + Biotin + 2 H+ | cytosol | - | WP_008611896.1 | -
Biotin synthase | Dethiobiotin + 2 Sulfur <-> Biotin + Hydrogen sulfide | cytosol | 2.8.1.6 | - | -
Biotin synthase | S-Adenosyl-L-methionine + Dethiobiotin + Sulfur -> Biotin + 5'-Deoxyadenosine + H+ + L-Methionine | cytosol | 2.8.1.6 | WP_008611896.1 | -
3,4-Dihydroxy-2-butanone-4-phosphate synthase | D-Ribulose 5-phosphate -> 3,4-dihydroxy-2-butanone 4-phosphate + Formate + H+ | cytosol | 4.1.99.12 | WP_008615169.1 | -
Riboflavin synthase | 4-(1-D-Ribitylamino)-5-aminouracil + 3,4-dihydroxy-2-butanone 4-phosphate -> 6,7-Dimethyl-8-(1-D-ribityl)lumazine + 2 H2O + Phosphate | cytosol | 2.5.1.78 | WP_008611281.1 or WP_008612636.1 or (WP_008611281.1 and WP_008612636.1) | -
Riboflavin synthase | 2 6,7-Dimethyl-8-(1-D-ribityl)lumazine -> 4-(1-D-Ribitylamino)-5-aminouracil + Riboflavin | cytosol | 2.5.1.9 | WP_008612636.1 or (WP_008611281.1 and WP_008612636.1) | -
Flavin reductase | H+ + NADPH + Riboflavin -> NADP+ + Reduced riboflavin | cytosol | 1.5.1.41 | WP_008615171.1 | -
Flavin reductase (NAD) | H+ + NADH + Riboflavin -> NAD+ + Reduced riboflavin | cytosol | 1.5.1.41 | WP_008615171.1 | -
Riboflavin kinase | ATP + Riboflavin -> ADP + FMN + H+ | cytosol | 2.7.1.26 | WP_008610907.1 | -
FMN adenylyltransferase | ATP + FMN + H+ -> FAD + Diphosphate | cytosol | 2.7.7.2 | WP_008610907.1 | -
FMN reductase | FMN + H+ + NADH -> Reduced FMN + NAD+ | cytosol | 1.5.1.42 | WP_008612221.1 | -
Erythrose 4-phosphate dehydrogenase | D-Erythrose 4-phosphate + H2O + NAD+ <-> 4-Phospho-D-erythronate + 2 H+ + NADH | cytosol | 1.2.1.72 | WP_008612236.1 or WP_008614038.1 | -
Erythronate 4-phosphate (4per) dehydrogenase | 4-Phospho-D-erythronate + NAD+ <-> H+ + NADH + 2-Oxo-3-hydroxy-4-phosphobutanoate | cytosol | 1.1.1.290 | WP_008610892.1 | -
GDP diphosphokinase | ATP + GDP -> AMP + H+ + Guanosine 3',5'-bis(diphosphate) | cytosol | 2.7.6.5 | WP_008612610.1 | -
Guanosine-3',5'-bis(diphosphate) 3'-diphosphatase | H2O + Guanosine 3',5'-bis(diphosphate) -> GDP + Diphosphate | cytosol | 3.1.7.2 | WP_008614271.1 | -
Glutathione oxidoreductase | Oxidized glutathione + H+ + NADPH <-> 2 Reduced glutathione + NADP+ | cytosol | 1.8.1.7 | WP_008612769.1 | -
Glutathione hydralase (periplasmic) | Reduced glutathione + H2O -> Cys-Gly + L-Glutamate | periplasm | 3.4.19, 3.4.19.13 | WP_008615003.1 | -
GTP cyclohydrolase I | GTP + H2O -> 2-Amino-4-hydroxy-6-(erythro-1,2,3-trihydroxypropyl)dihydropteridine triphosphate + Formate + H+ | cytosol | 3.5.4.16 | WP_008612510.1 or WP_008614680.1 | -
Dihydroneopterin triphosphate pyrophosphatase | 2-Amino-4-hydroxy-6-(erythro-1,2,3-trihydroxypropyl)dihydropteridine triphosphate + H2O -> Dihydroneopterin monophosphate + H+ + Diphosphate | cytosol | 3.6.1.67 | WP_008612100.1 or WP_008612861.1 or WP_008613433.1 or WP_008615616.1 | -
Dihydroneopterin monophosphate dephosphorylase | Dihydroneopterin monophosphate + H2O -> Dihydroneopterin + Phosphate | cytosol | 3.6.1.- | WP_008612100.1 or WP_008612861.1 or WP_008615616.1 | -
Dihydroneopterin aldolase reversible | Dihydroneopterin <-> 6-hydroxymethyl dihydropterin + Glycolaldehyde | cytosol | 4.1.2.25 | WP_008611537.1 or WP_008614540.1 | -
6-hydroxymethyl-dihydropterin pyrophosphokinase | 6-hydroxymethyl dihydropterin + ATP -> 6-hydroxymethyl-dihydropterin pyrophosphate + AMP + H+ | cytosol | 2.7.6.3 | - | -
GTP cyclohydrolase II (25drapp) | GTP + 3 H2O -> 2,5-Diamino-6-(ribosylamino)-4-(3H)-pyrimidinone 5'-phosphate + Formate + 2 H+ + Diphosphate | cytosol | 3.5.4.25 | WP_008615169.1 | -
Diaminohydroxyphosphoribosylaminopryrimidine deaminase (25drapp) | 2,5-Diamino-6-(ribosylamino)-4-(3H)-pyrimidinone 5'-phosphate + H+ + H2O -> 5-Amino-6-(5'-phosphoribosylamino)uracil + Ammonium | cytosol | 3.5.4.26 | WP_008614125.1 | -
5-amino-6-(5-phosphoribosylamino)uracil reductase | 5-Amino-6-(5'-phosphoribosylamino)uracil + H+ + NADPH -> 5-Amino-6-(5'-phosphoribitylamino)uracil + NADP+ | cytosol | 1.1.1.193 | WP_008614125.1 or (WP_008611281.1 and WP_008612636.1) | -
Pyrimidine phosphatase | 5-Amino-6-(5'-phosphoribitylamino)uracil + H2O -> 4-(1-D-Ribitylamino)-5-aminouracil + Phosphate | cytosol | 3.1.3.- | WP_008611281.1 and WP_008612636.1 | -
GTP diphosphokinase | ATP + GTP -> AMP + Guanosine 3'-diphosphate 5'-triphosphate + H+ | cytosol | 2.7.6.5 | WP_008612610.1 | -
Guanosine 3'-diphosphate 5'-triphosphate 3'-diphosphatase | Guanosine 3'-diphosphate 5'-triphosphate + H2O -> GTP + Diphosphate | cytosol | 3.1.7.2 | WP_008614271.1 | -
Hydroxymethylpyrimidine kinase (ATP) | 4-Amino-5-hydroxymethyl-2-methylpyrimidine + ATP -> 4-Amino-2-methyl-5-phosphomethylpyrimidine + ADP + H+ | cytosol | 2.7.1.49 | WP_008611392.1 | -
Isochorismate synthase | Chorismate <-> Isochorismate | cytosol | 5.4.4.2 | WP_008614558.1 | -
Isopentenyl-diphosphate D-isomerase | Isopentenyl diphosphate <-> Dimethylallyl diphosphate | cytosol | 5.3.3.2 | WP_008613494.1 or WP_008614084.1 | -
Dimethylallyltranstransferase | Dimethylallyl diphosphate + Isopentenyl diphosphate -> Geranyl diphosphate + Diphosphate | cytosol | 2.5.1.1 | WP_008611195.1 or WP_040879612.1 | -
Geranyltranstransferase | Geranyl diphosphate + Isopentenyl diphosphate -> Farnesyl diphosphate + Diphosphate | cytosol | 2.5.1.10 | WP_008611195.1 or WP_040879612.1 | -
Octaprenyl pyrophosphate synthase | Farnesyl diphosphate + 5 Isopentenyl diphosphate -> All-trans-Octaprenyl diphosphate + 5 Diphosphate | cytosol | 2.5.1.90 | WP_040879612.1 | -
Undecaprenyl diphosphate synthase | Farnesyl diphosphate + 8 Isopentenyl diphosphate -> 8 Diphosphate + Undecaprenyl diphosphate | cytosol | 2.5.1, 2.5.1.31, 2.5.1. | WP_008612127.1 | -
Lipoyl(octanoyl) transferase | H+ + Octanoyl-ACP (n-C8:0ACP) -> Acyl carrier protein + Octanoate (protein bound) | cytosol | - | WP_008612276.1 | -
Lipoate synthase | [4Fe-4S] iron-sulfur cluster + 2 S-Adenosyl-L-methionine + H+ + NAD+ + Octanoate (protein bound) -> [2Fe-2S] iron-sulfur cluster + 2 5'-Deoxyadenosine + 2 Fe2+ + Lipoate (protein bound) + 2 L-Methionine + NADH | cytosol | - | WP_008612238.1 | -
Biotin synthase | [2Fe-2S] iron-sulfur cluster + S-Adenosyl-L-methionine + Dethiobiotin -> [2Fe-1S] desulfurated iron-sulfur cluster + Biotin + 5'-Deoxyadenosine + H+ + L-Methionine | cytosol | - | WP_008611896.1 | -
SUF [2Fe-2S] regeneration | [2Fe-1S] desulfurated iron-sulfur cluster + ATP + H2O + SufBCD scaffold complex + SufSE with bound sulfur -> ADP + 5 H+ + Phosphate + SufBCD with bound [2Fe-2S] cluster + SufSE sulfur acceptor complex | cytosol | - | WP_008611624.1 and WP_008611626.1 and WP_008611627.1 and WP_008611637.1 and WP_008611638.1 | -
SUF [2Fe-2S] Synthesis II | ATP + FADH2 + 2 Fe2+ + H2O + SufBCD with bound [2Fe-2S] cluster + 2 SufSE with bound sulfur -> ADP + FAD + 7 H+ + Phosphate + SufBCD with two bound [2Fe-2S] clusters + 2 SufSE sulfur acceptor complex | cytosol | - | - | -
SUF [4Fe-4S] Reduction | FADH2 + 2 H+ + SufBCD with two bound [2Fe-2S] clusters -> FAD + SufBCD with bound [4Fe-4S] cluster | cytosol | - | WP_008611624.1 and WP_008611626.1 and WP_008611627.1 | -
SUF [4Fe-4S] Transfer | 4 H+ + SufBCD with bound [4Fe-4S] cluster -> [4Fe-4S] iron-sulfur cluster + SufBCD scaffold complex | cytosol | - | - | -
SUF Cysteine desulfuration | L-Cysteine + SufSE sulfur acceptor complex -> L-Alanine + SufSE with bound sulfur | cytosol | - | WP_008611637.1 and WP_008611638.1 | -
3-methyl-2-oxobutanoate hydroxymethyltransferase | 3-Methyl-2-oxobutanoate + H2O + 5,10-Methylenetetrahydrofolate -> 2-Dehydropantoate + 5,6,7,8-Tetrahydrofolate | cytosol | 2.1.2.11 | WP_040880132.1 | -
2-dehydropantoate 2-reductase | 2-Dehydropantoate + H+ + NADPH -> NADP+ + (R)-Pantoate | cytosol | 1.1.1.169 | WP_008614787.1 | -
NAD diphosphatase | H2O + NAD+ -> AMP + 2 H+ + NMN | cytosol | 3.6.1.9 | WP_008614129.1 | -
Nicotinamide-nucleotide adenylyltransferase | ATP + H+ + NMN -> NAD+ + Diphosphate | cytosol | 2.7.7.18 | WP_008611733.1 or WP_008611847.1 | -
NAD kinase | ATP + NAD+ -> ADP + H+ + NADP+ | cytosol | 2.7.1.23 | WP_008612125.1 | -
NAD synthase (nh3) | ATP + Deamino-NAD+ + Ammonium -> AMP + H+ + NAD+ + Diphosphate | cytosol | 6.3.1.5 | WP_008612367.1 | -
Nicotinamidase | H2O + Nicotinamide -> Nicotinate + Ammonium | cytosol | 3.5.1.19 | WP_008611591.1 | -
Phosphopantothenoylcysteine decarboxylase | N-((R)-4-Phosphopantothenoyl)-L-cysteine + H+ -> CO2 + Pantetheine 4'-phosphate | cytosol | 4.1.1.36 | WP_008614138.1 | -
Pantetheine-phosphate adenylyltransferase | ATP + H+ + Pantetheine 4'-phosphate -> Dephospho-CoA + Diphosphate | cytosol | 2.7.7.3 | WP_008613428.1 | -
Dephospho-CoA kinase | ATP + Dephospho-CoA -> ADP + CoA + H+ | cytosol | 2.7.1.24 | WP_008614146.1 | -
Ribosylnicotinamide kinase | ATP + N Ribosylnicotinamide C11H15N2O5 -> ADP + H+ + NMN | cytosol | 2.7.1.22 | WP_008611515.1 | -
Tyrosine lyase | S-Adenosyl-L-methionine + NADPH + L-Tyrosine -> P-Cresol + 5'-Deoxyadenosine + Dehydroglycine + H+ + L-Methionine + NADP+ | cytosol | 4.1.99.19 | WP_008611390.1 | -

Genes: WP_008612451.1, WP_008616123.1, WP_008614116.1, WP_008615815.1, WP_008613397.1, WP_008615071.1, WP_040879751.1, WP_008610664.1, WP_008612153.1, WP_008612189.1, WP_008612772.1, WP_008615584.1, WP_008611394.1, WP_008614125.1, WP_008611281.1, WP_008612636.1, WP_008611067.1, WP_008612823.1, WP_008611896.1, WP_008611441.1, WP_008611657.1, WP_008612092.1, WP_008615169.1, WP_040879591.1, WP_008613467.1, WP_008614580.1, WP_008611537.1, WP_008614540.1, WP_008613301.1, WP_008611195.1, WP_040879612.1, WP_008612100.1, WP_008612861.1, WP_008615616.1, WP_008613433.1, WP_008614146.1, WP_008614787.1, WP_040879546.1, WP_008612236.1, WP_008614038.1, WP_008611673.1, WP_008615171.1, WP_008610907.1, WP_008612221.1, WP_008613670.1, WP_008612610.1, WP_008614271.1, WP_008611670.1, WP_040879522.1, WP_008612769.1, WP_008615003.1, WP_008612510.1, WP_008614680.1, WP_008611987.1, WP_008611669.1, WP_008611392.1, WP_008610659.1, WP_008614558.1, WP_008614175.1, WP_008613494.1, WP_008614084.1, WP_008612276.1, WP_008612238.1, WP_040880132.1, WP_008614129.1, WP_008612125.1, WP_008612367.1, WP_008611733.1, WP_008611847.1, WP_008611591.1, WP_008613936.1, WP_008614564.1, WP_008614802.1, WP_008611066.1, WP_008615845.1, WP_008616129.1, WP_008611282.1, WP_008612122.1, WP_008610892.1, WP_008611028.1, WP_008612657.1, WP_008611655.1, WP_008614138.1, WP_008611679.1, WP_008614127.1, WP_008613428.1, WP_008611515.1, WP_008611624.1, WP_008611626.1, WP_008611627.1, WP_008611637.1, WP_008611638.1, WP_008614559.1, WP_008612316.1, WP_008614594.1, WP_008614592.1, WP_008611620.1, WP_008611391.1, WP_008611390.1, WP_008612127.1, WP_008611665.1